Bacterial secretion system - Novosphingobium capsulatum
KEGG pathway ncp03070
Organism: Novosphingobium capsulatum (Prokaryotes > Bacteria > Alphaproteobacteria > Novosphingobium)
The steps and any description are KEGG's general ones. This genome's genes are matched to them by orthology.
Only part of this genome's gene assignments is listed here.
Class: Environmental Information Processing > Membrane transport

Genes:
* gspD (U0041_06725): general secretion pathway protein D [K02453]
* gspG (U0041_06740): general secretion pathway protein G [K02456]
* gspI (U0041_16220): general secretion pathway protein I [K02458]
* gspK (U0041_16210): general secretion pathway protein K [K02460]
* secA (U0041_13290): preprotein translocase subunit SecA [K03070; EC 7.4.2.8]
* secB (U0041_03315): preprotein translocase subunit SecB [K03071]
* secE (U0041_00335): preprotein translocase subunit SecE [K03073]
* secF (U0041_13700): preprotein translocase subunit SecF [K03074]
* secG (U0041_13440): preprotein translocase subunit SecG [K03075]
* secY (U0041_08030): preprotein translocase subunit SecY [K03076]
* ffh (U0041_16120): signal recognition particle subunit SRP54 [K03106; EC 3.6.5.4]
* ftsY (U0041_16140): fused signal recognition particle receptor [K03110]
* tatB (U0041_16750): sec-independent protein translocase protein TatB [K03117]
* tatC (U0041_16745): sec-independent protein translocase protein TatC [K03118]
* yajC (U0041_13710): preprotein translocase subunit YajC [K03210]
* yidC (U0041_01040): YidC/Oxa1 family membrane protein insertase [K03217]
